A KEGG organism pathway
Organism: Pseudomonas koreensis (Prokaryotes > Bacteria > other Gammaproteobacteria > Pseudomonas)
Genes are placed on KEGG's reference pathway by orthology. The organism may not use every step.

## Reaction sequence 1
1) Pyruvate + Thiamin diphosphate => 2-(alpha-Hydroxyethyl)thiamine diphosphate. Pyruvate + Thiamin diphosphate <=> 2-(alpha-Hydroxyethyl)thiamine diphosphate + CO2 (R00014, EC 1.2.4.1). Catalysed by pyruvate dehydrogenase E1 component: aceE (AYO71_05070).
2) 2-(alpha-Hydroxyethyl)thiamine diphosphate + Enzyme N6-(lipoyl)lysine <=> [Dihydrolipoyllysine-residue acetyltransferase] S-acetyldihydrolipoyllysine + Thiamin diphosphate (R03270, EC 1.2.4.1). Catalysed by pyruvate dehydrogenase E1 component: aceE.
3) [Dihydrolipoyllysine-residue acetyltransferase] S-acetyldihydrolipoyllysine => Acetyl-CoA + Enzyme N6-(dihydrolipoyl)lysine. Acetyl-CoA + Enzyme N6-(dihydrolipoyl)lysine <=> CoA + [Dihydrolipoyllysine-residue acetyltransferase] S-acetyldihydrolipoyllysine (R02569, EC 2.3.1.12). Catalysed by pyruvate dehydrogenase E2 component (dihydrolipoyllysine-residue acetyltransferase): AYO71_05065.
* Alternative to steps 1-3: Pyruvate => Acetyl-CoA. Pyruvate + CoA + NAD+ <=> Acetyl-CoA + CO2 + NADH + H+ (R00209, EC 1.2.1.104). Catalysed by pyruvate dehydrogenase E1 component: aceE; dihydrolipoyl dehydrogenase: AYO71_00250, AYO71_10975, AYO71_19185; pyruvate dehydrogenase E2 component (dihydrolipoyllysine-residue acetyltransferase): AYO71_05065.
4) Enzyme N6-(dihydrolipoyl)lysine <=> Enzyme N6-(lipoyl)lysine. Enzyme N6-(dihydrolipoyl)lysine + NAD+ <=> Enzyme N6-(lipoyl)lysine + NADH + H+ (R07618, EC 1.8.1.4). Catalysed by dihydrolipoyl dehydrogenase: AYO71_00250, AYO71_10975, AYO71_19185.

## Reaction sequence 2
1) Octanoyl-[acp] => [Lipoyl-carrier protein E2]-N6-octanoyl-L-lysine. Octanoyl-[acp] + Lipoyl-carrier protein E2 <=> [Lipoyl-carrier protein E2]-N6-octanoyl-L-lysine + Acyl-carrier protein (R12427, EC 2.3.1.181). Catalysed by lipoyl(octanoyl) transferase: AYO71_26675.
2) [Lipoyl-carrier protein E2]-N6-octanoyl-L-lysine => Enzyme N6-(dihydrolipoyl)lysine. [Lipoyl-carrier protein E2]-N6-octanoyl-L-lysine + [Fe-S] cluster scaffold protein carrying a [4Fe-4S]2+ cluster + 2 S-Adenosyl-L-methionine + 2 Reduced [2Fe-2S] ferredoxin + 8 H+ <=> Enzyme N6-(dihydrolipoyl)lysine + [Fe-S] cluster scaffold protein + 2 Hydrogen sulfide + 4 Fe2+ + 2 L-Methionine + 2 5'-Deoxyadenosine + 2 Oxidized [2Fe-2S] ferredoxin (R12423, EC 2.8.1.8). Catalysed by lipoyl synthase: AYO71_26670.
3) From the substrate of step 1: Octanoyl-[acp] => [Glycine cleavage system H]-N6-octanoyl-L-lysine. Octanoyl-[acp] + Glycine cleavage system H <=> [Glycine cleavage system H]-N6-octanoyl-L-lysine + Acyl-carrier protein (R12428, EC 2.3.1.181). Catalysed by lipoyl(octanoyl) transferase: AYO71_26675.
4) [Glycine cleavage system H]-N6-octanoyl-L-lysine => Dihydrolipoylprotein. [Glycine cleavage system H]-N6-octanoyl-L-lysine + [Fe-S] cluster scaffold protein carrying a [4Fe-4S]2+ cluster + 2 S-Adenosyl-L-methionine + 2 Reduced [2Fe-2S] ferredoxin + 8 H+ <=> Dihydrolipoylprotein + [Fe-S] cluster scaffold protein + 2 Hydrogen sulfide + 4 Fe2+ + 2 L-Methionine + 2 5'-Deoxyadenosine + 2 Oxidized [2Fe-2S] ferredoxin (R12424, EC 2.8.1.8). Catalysed by lipoyl synthase: AYO71_26670.

## Reaction sequence 3
1) Glycine + Lipoylprotein <=> [Protein]-S8-aminomethyldihydrolipoyllysine + CO2 (R03425, EC 1.4.4.2). Catalysed by glycine cleavage system P protein (glycine dehydrogenase): AYO71_01420, AYO71_23910.
2) [Protein]-S8-aminomethyldihydrolipoyllysine + Tetrahydrofolate <=> Dihydrolipoylprotein + 5,10-Methylenetetrahydrofolate + Ammonia (R04125, EC 2.1.2.10). Catalysed by glycine cleavage system T protein (aminomethyltransferase): AYO71_01410, gcvT (AYO71_23920).
3) Dihydrolipoylprotein <=> Lipoylprotein. Dihydrolipoylprotein + NAD+ <=> Lipoylprotein + NADH + H+ (R03815, EC 1.8.1.4). Catalysed by dihydrolipoyl dehydrogenase: AYO71_00250, AYO71_10975, AYO71_19185.
4) From the substrate of step 2: Glycine + Tetrahydrofolate => Ammonia + 5,10-Methylenetetrahydrofolate. Glycine + Tetrahydrofolate + NAD+ <=> 5,10-Methylenetetrahydrofolate + Ammonia + CO2 + NADH + H+ (R01221, EC 1.4.1.27). Catalysed by glycine cleavage system P protein (glycine dehydrogenase): AYO71_01420, AYO71_23910; dihydrolipoyl dehydrogenase: AYO71_00250, AYO71_10975, AYO71_19185; glycine cleavage system T protein (aminomethyltransferase): AYO71_01410, gcvT; glycine cleavage system H protein: AYO71_01415, AYO71_23905.

## Further reactions
* Links Enzyme N6-(dihydrolipoyl)lysine + 2-Methylpropanoyl-CoA and [Dihydrolipoyllysine-residue (2-methylpropanoyl)transferase] S-(2-methylpropanoyl)dihydrolipoyllysine. 2-Methylpropanoyl-CoA + Enzyme N6-(dihydrolipoyl)lysine <=> CoA + [Dihydrolipoyllysine-residue (2-methylpropanoyl)transferase] S-(2-methylpropanoyl)dihydrolipoyllysine (R02662, EC 2.3.1.168). Catalysed by 2-oxoisovalerate dehydrogenase E2 component (dihydrolipoyl transacylase): AYO71_19180.
* Links Enzyme N6-(dihydrolipoyl)lysine + (S)-2-Methylbutanoyl-CoA and [Dihydrolipoyllysine-residue (2-methylpropanoyl)transferase] S-(2-methylbutanoyl)dihydrolipoyllysine. (S)-2-Methylbutanoyl-CoA + Enzyme N6-(dihydrolipoyl)lysine <=> CoA + [Dihydrolipoyllysine-residue (2-methylpropanoyl)transferase] S-(2-methylbutanoyl)dihydrolipoyllysine (R03174, EC 2.3.1.168). Catalysed by 2-oxoisovalerate dehydrogenase E2 component (dihydrolipoyl transacylase): AYO71_19180.
* Links Enzyme N6-(dihydrolipoyl)lysine + 3-Methylbutanoyl-CoA and [Dihydrolipoyllysine-residue (2-methylpropanoyl)transferase] S-(3-methylbutanoyl)dihydrolipoyllysine. 3-Methylbutanoyl-CoA + Enzyme N6-(dihydrolipoyl)lysine <=> CoA + [Dihydrolipoyllysine-residue (2-methylpropanoyl)transferase] S-(3-methylbutanoyl)dihydrolipoyllysine (R04097, EC 2.3.1.168). Catalysed by 2-oxoisovalerate dehydrogenase E2 component (dihydrolipoyl transacylase): AYO71_19180.
* 2-Oxoglutarate + Thiamin diphosphate => 3-Carboxy-1-hydroxypropyl-ThPP. 2-Oxoglutarate + Thiamin diphosphate <=> 3-Carboxy-1-hydroxypropyl-ThPP + CO2 (R00621, EC 1.2.4.2). Catalysed by 2-oxoglutarate dehydrogenase E1 component: AYO71_10965.
* 3-Carboxy-1-hydroxypropyl-ThPP + Enzyme N6-(lipoyl)lysine <=> [Dihydrolipoyllysine-residue succinyltransferase] S-succinyldihydrolipoyllysine + Thiamin diphosphate (R03316, EC 1.2.4.2). Catalysed by 2-oxoglutarate dehydrogenase E1 component: AYO71_10965.
* Links Thiamin diphosphate + 3-Methyl-2-oxobutanoic acid and 2-Methyl-1-hydroxypropyl-ThPP. 3-Methyl-2-oxobutanoic acid + Thiamin diphosphate <=> 2-Methyl-1-hydroxypropyl-ThPP + CO2 (R07599, EC 1.2.4.4). Catalysed by 2-oxoisovalerate dehydrogenase E1 component subunit alpha: AYO71_19170; 2-oxoisovalerate dehydrogenase E1 component subunit beta: AYO71_19175.
* Links 2-Methyl-1-hydroxypropyl-ThPP + Enzyme N6-(lipoyl)lysine and Thiamin diphosphate + [Dihydrolipoyllysine-residue (2-methylpropanoyl)transferase] S-(2-methylpropanoyl)dihydrolipoyllysine. 2-Methyl-1-hydroxypropyl-ThPP + Enzyme N6-(lipoyl)lysine <=> [Dihydrolipoyllysine-residue (2-methylpropanoyl)transferase] S-(2-methylpropanoyl)dihydrolipoyllysine + Thiamin diphosphate (R07600, EC 1.2.4.4). Catalysed by 2-oxoisovalerate dehydrogenase E1 component subunit alpha: AYO71_19170; 2-oxoisovalerate dehydrogenase E1 component subunit beta: AYO71_19175.
* Links Thiamin diphosphate + 4-Methyl-2-oxopentanoate and 3-Methyl-1-hydroxybutyl-ThPP. 4-Methyl-2-oxopentanoate + Thiamin diphosphate <=> 3-Methyl-1-hydroxybutyl-ThPP + CO2 (R07601, EC 1.2.4.4). Catalysed by 2-oxoisovalerate dehydrogenase E1 component subunit alpha: AYO71_19170; 2-oxoisovalerate dehydrogenase E1 component subunit beta: AYO71_19175.
* Links 3-Methyl-1-hydroxybutyl-ThPP + Enzyme N6-(lipoyl)lysine and Thiamin diphosphate + [Dihydrolipoyllysine-residue (2-methylpropanoyl)transferase] S-(3-methylbutanoyl)dihydrolipoyllysine. 3-Methyl-1-hydroxybutyl-ThPP + Enzyme N6-(lipoyl)lysine <=> [Dihydrolipoyllysine-residue (2-methylpropanoyl)transferase] S-(3-methylbutanoyl)dihydrolipoyllysine + Thiamin diphosphate (R07602, EC 1.2.4.4). Catalysed by 2-oxoisovalerate dehydrogenase E1 component subunit alpha: AYO71_19170; 2-oxoisovalerate dehydrogenase E1 component subunit beta: AYO71_19175.
* Links Thiamin diphosphate + (S)-3-Methyl-2-oxopentanoic acid and 2-Methyl-1-hydroxybutyl-ThPP. (S)-3-Methyl-2-oxopentanoic acid + Thiamin diphosphate <=> 2-Methyl-1-hydroxybutyl-ThPP + CO2 (R07603, EC 1.2.4.4). Catalysed by 2-oxoisovalerate dehydrogenase E1 component subunit alpha: AYO71_19170; 2-oxoisovalerate dehydrogenase E1 component subunit beta: AYO71_19175.
* Links 2-Methyl-1-hydroxybutyl-ThPP + Enzyme N6-(lipoyl)lysine and Thiamin diphosphate + [Dihydrolipoyllysine-residue (2-methylpropanoyl)transferase] S-(2-methylbutanoyl)dihydrolipoyllysine. 2-Methyl-1-hydroxybutyl-ThPP + Enzyme N6-(lipoyl)lysine <=> [Dihydrolipoyllysine-residue (2-methylpropanoyl)transferase] S-(2-methylbutanoyl)dihydrolipoyllysine + Thiamin diphosphate (R07604, EC 1.2.4.4). Catalysed by 2-oxoisovalerate dehydrogenase E1 component subunit alpha: AYO71_19170; 2-oxoisovalerate dehydrogenase E1 component subunit beta: AYO71_19175.
* [Dihydrolipoyllysine-residue succinyltransferase] S-glutaryldihydrolipoyllysine => Enzyme N6-(dihydrolipoyl)lysine + Glutaryl-CoA. Glutaryl-CoA + Enzyme N6-(dihydrolipoyl)lysine <=> CoA + [Dihydrolipoyllysine-residue succinyltransferase] S-glutaryldihydrolipoyllysine (R02571, EC 2.3.1.61). Catalysed by 2-oxoglutarate dehydrogenase E2 component (dihydrolipoamide succinyltransferase): AYO71_10970.
* [Dihydrolipoyllysine-residue succinyltransferase] S-succinyldihydrolipoyllysine => Succinyl-CoA + Enzyme N6-(dihydrolipoyl)lysine. Succinyl-CoA + Enzyme N6-(dihydrolipoyl)lysine <=> CoA + [Dihydrolipoyllysine-residue succinyltransferase] S-succinyldihydrolipoyllysine (R02570, EC 2.3.1.61). Catalysed by 2-oxoglutarate dehydrogenase E2 component (dihydrolipoamide succinyltransferase): AYO71_10970.

Name of this pathway: Lipoic acid metabolism - Pseudomonas koreensis
KEGG pathway pkr00785
Class: Metabolism > Metabolism of cofactors and vitamins

## Modules complete in this genome
* Glycine cleavage system (M00621)
* Pyruvate oxidation, pyruvate => acetyl-CoA (M00307)
* Lipoic acid biosynthesis, plants and bacteria, octanoyl-ACP => dihydrolipoyl-E2/H (M00881)
